A KEGG organism pathway
Organism: Weissella paramesenteroides (Prokaryotes > Bacteria > Bacilli > Weissella)
Genes are placed on KEGG's reference pathway by orthology. The organism may not use every step.

Reaction sequence 1
1) Pyruvate + Thiamin diphosphate => 2-(alpha-Hydroxyethyl)thiamine diphosphate. Pyruvate + Thiamin diphosphate <=> 2-(alpha-Hydroxyethyl)thiamine diphosphate + CO2 (R00014, EC 1.2.4.1). Catalysed by pyruvate dehydrogenase E1 component subunit alpha: CO680_03105; pyruvate dehydrogenase E1 component subunit beta: CO680_03110.
2) 2-(alpha-Hydroxyethyl)thiamine diphosphate + Enzyme N6-(lipoyl)lysine <=> [Dihydrolipoyllysine-residue acetyltransferase] S-acetyldihydrolipoyllysine + Thiamin diphosphate (R03270, EC 1.2.4.1). Catalysed by pyruvate dehydrogenase E1 component subunit alpha: CO680_03105; pyruvate dehydrogenase E1 component subunit beta: CO680_03110.
3) [Dihydrolipoyllysine-residue acetyltransferase] S-acetyldihydrolipoyllysine <=> Acetyl-CoA + Enzyme N6-(dihydrolipoyl)lysine. Acetyl-CoA + Enzyme N6-(dihydrolipoyl)lysine <=> CoA + [Dihydrolipoyllysine-residue acetyltransferase] S-acetyldihydrolipoyllysine (R02569, EC 2.3.1.12). Catalysed by pyruvate dehydrogenase E2 component (dihydrolipoyllysine-residue acetyltransferase): CO680_03115.
- Alternative to steps 1-3: Pyruvate => Acetyl-CoA. Pyruvate + CoA + NAD+ <=> Acetyl-CoA + CO2 + NADH + H+ (R00209, EC 1.2.1.104). Catalysed by pyruvate dehydrogenase E1 component subunit alpha: CO680_03105; pyruvate dehydrogenase E1 component subunit beta: CO680_03110; dihydrolipoyl dehydrogenase: lpdA (CO680_03120); pyruvate dehydrogenase E2 component (dihydrolipoyllysine-residue acetyltransferase): CO680_03115.
4) Enzyme N6-(dihydrolipoyl)lysine <=> Enzyme N6-(lipoyl)lysine. Enzyme N6-(dihydrolipoyl)lysine + NAD+ <=> Enzyme N6-(lipoyl)lysine + NADH + H+ (R07618, EC 1.8.1.4). Catalysed by dihydrolipoyl dehydrogenase: lpdA.

Further reactions
- Pyruvate => Oxaloacetate. ATP + Pyruvate + HCO3- <=> ADP + Orthophosphate + Oxaloacetate (R00344, EC 6.4.1.1). Catalysed by pyruvate carboxylase: CO680_04240.

The pathway described above: Citrate cycle (TCA cycle) - Weissella paramesenteroides
KEGG pathway wpa00020
Class: Metabolism > Carbohydrate metabolism

The citrate cycle (TCA cycle, Krebs cycle) is an important aerobic pathway for the final steps of the oxidation of carbohydrates and fatty acids. The cycle starts with acetyl-CoA, the activated form of acetate, derived from glycolysis and pyruvate oxidation for carbohydrates and from beta oxidation of fatty acids. The two-carbon acetyl group in acetyl-CoA is transferred to the four-carbon compound of oxaloacetate to form the six-carbon compound of citrate. In a series of reactions two carbons in citrate are oxidized to CO2 and the reaction pathway supplies NADH for use in the oxidative phosphorylation and other metabolic processes. The pathway also supplies important precursor metabolites including 2-oxoglutarate. At the end of the cycle the remaining four-carbon part is transformed back to oxaloacetate. According to the genome sequence data, many organisms seem to lack genes for the full cycle, but contain genes for specific segments.

Modules complete in this genome
- Pyruvate oxidation, pyruvate => acetyl-CoA (M00307)
